EMBL GEMs Streptomyces bingchenggensis BCW 1: Membrane Lipid Metabolism
Organism: Streptomyces bingchenggensis BCW 1
51 reactions and 51 genes.
The model file names no subsystems; reactions are grouped by the subsystem or pathway that their identifiers have in BiGG, VMH, KEGG or MetaCyc, so a group may be only a fragment of its pathway.

reaction | equation | compartment | EC | gene rule | PMID
Acyl-CoA dehydrogenase (butanoyl-CoA) | Butanoyl-CoA + FAD <-> Crotonoyl-CoA + FADH2 | cytosol | 1.3.99.3 | WP_014173467.1 or WP_014173544.1 or WP_014173703.1 or WP_014174339.1 or WP_014175437.1 or WP_014178052.1 or WP_014182414.1 or WP_043487015.1 | -
3-hydroxyacyl-CoA dehydratase (3-hydroxybutanoyl-CoA) | (S)-3-Hydroxybutanoyl-CoA <-> Crotonoyl-CoA + H2O | cytosol | 4.2.1.55 | WP_014173688.1 or WP_014174273.1 or WP_014175689.1 or WP_014176252.1 or WP_014176678.1 or WP_014180722.1 or WP_055413954.1 | -
Acyl-CoA dehydrogenase (hexanoyl-CoA) | FAD + Hexanoyl-CoA (n-C6:0CoA) <-> FADH2 + Trans-Hex-2-enoyl-CoA | cytosol | 1.3.99.3 | WP_014173467.1 or WP_014173544.1 or WP_014173703.1 or WP_014174339.1 or WP_014175437.1 or WP_014178052.1 or WP_014182414.1 or WP_043487015.1 | -
3-hydroxyacyl-CoA dehydratase (3-hydroxyhexanoyl-CoA) | (S)-3-Hydroxyhexanoyl-CoA <-> H2O + Trans-Hex-2-enoyl-CoA | cytosol | 4.2.1.74 | WP_014173688.1 or WP_014174273.1 or WP_014175689.1 or WP_014176252.1 or WP_014176678.1 or WP_014180722.1 or WP_043488367.1 or WP_055413954.1 | -
Acyl-CoA dehydrogenase (octanoyl-CoA) | FAD + Octanoyl-CoA (n-C8:0CoA) <-> FADH2 + Trans-Oct-2-enoyl-CoA | cytosol | 1.3.99.3 | WP_014173544.1 or WP_014173703.1 or WP_014174339.1 or WP_014175437.1 or WP_014178052.1 or WP_014182414.1 or WP_043487015.1 | -
3-hydroxyacyl-CoA dehydratase (3-hydroxyoctanoyl-CoA) | (S)-3-Hydroxyoctanoyl-CoA <-> H2O + Trans-Oct-2-enoyl-CoA | cytosol | 4.2.1.74 | WP_014173688.1 or WP_014174273.1 or WP_014175689.1 or WP_014176252.1 or WP_014176678.1 or WP_014180722.1 or WP_043488367.1 or WP_055413954.1 | -
Acyl-CoA dehydrogenase (dodecanoyl-CoA) | Dodecanoyl-CoA (n-C12:0CoA) + FAD -> Trans-Dodec-2-enoyl-CoA + FADH2 | cytosol | 1.3.99.3 | WP_014173544.1 or WP_014173703.1 or WP_014174339.1 or WP_014175437.1 or WP_014178052.1 or WP_014182414.1 or WP_043487015.1 | -
3-hydroxyacyl-CoA dehydratase (3-hydroxydodecanoyl-CoA) | (S)-3-Hydroxydodecanoyl-CoA <-> Trans-Dodec-2-enoyl-CoA + H2O | cytosol | 4.2.1.74 | WP_014173688.1 or WP_014174273.1 or WP_014175689.1 or WP_014176252.1 or WP_014176678.1 or WP_014180722.1 | -
Acyl-CoA dehydrogenase (tetradecanoyl-CoA) | FAD + Tetradecanoyl-CoA (n-C14:0CoA) <-> FADH2 + Trans-Tetradec-2-enoyl-CoA | cytosol | 1.3.99.3 | WP_014173544.1 or WP_014173703.1 or WP_014174339.1 or WP_014175437.1 or WP_014178052.1 or WP_014182414.1 or WP_043487015.1 | -
3-cis-2-trans-enoyl-CoA isomerase | Tetradecenoyl-CoA (n-C14:1CoA) <-> Trans-Tetradec-2-enoyl-CoA | cytosol | 5.3.3.8 | WP_014173688.1 or WP_014175689.1 or WP_014176252.1 or WP_014176678.1 or WP_014180722.1 | -
3-hydroxyacyl-CoA dehydratase (3-hydroxytetradecanoyl-CoA) | (S)-3-Hydroxytetradecanoyl-CoA <-> H2O + Trans-Tetradec-2-enoyl-CoA | cytosol | 4.2.1.74 | WP_014173688.1 or WP_014174273.1 or WP_014175689.1 or WP_014176252.1 or WP_014176678.1 or WP_014180722.1 or WP_043488367.1 or WP_055413954.1 | -
Acyl-CoA dehydrogenase (octadecanoyl-CoA) | FAD + Stearoyl-CoA (n-C18:0CoA) <-> FADH2 + Trans-Octadec-2-enoyl-CoA | cytosol | - | WP_014173544.1 or WP_014173703.1 or WP_014174339.1 or WP_014175437.1 or WP_014178052.1 or WP_014182414.1 or WP_043487015.1 | -
3-cis-2-trans-enoyl-CoA isomerase | Octadecenoyl-CoA (n-C18:1CoA) <-> Trans-Octadec-2-enoyl-CoA | cytosol | 5.3.3.8 | WP_014173688.1 or WP_014175689.1 or WP_014176252.1 or WP_014176678.1 or WP_014180722.1 | -
3-hydroxyacyl-CoA dehydratase (3-hydroxyoctadecanoyl-CoA) | (S)-3-Hydroxyoctadecanoyl-CoA <-> H2O + Trans-Octadec-2-enoyl-CoA | cytosol | 4.2.1.134 | WP_014173688.1 or WP_014175689.1 or WP_014176252.1 or WP_014176678.1 or WP_014180722.1 | -
3-cis-2-trans-enoyl-CoA isomerase | Hexadecenoyl-CoA (n-C16:1CoA) <-> Trans-Hexadec-2-enoyl-CoA | cytosol | 5.3.3.8 | WP_014173688.1 or WP_014175689.1 or WP_014176252.1 or WP_014176678.1 or WP_014180722.1 | -
Acyl-CoA dehydrogenase (hexadecanoyl-CoA) | FAD + Palmitoyl-CoA (n-C16:0CoA) <-> FADH2 + Trans-Hexadec-2-enoyl-CoA | cytosol | 1.3.99.3 | WP_014173544.1 or WP_014173703.1 or WP_014174339.1 or WP_014175437.1 or WP_014178052.1 or WP_014182414.1 or WP_043487015.1 | -
3-hydroxyacyl-CoA dehydratase (3-hydroxyhexadecanoyl-CoA) | (S)-3-Hydroxyhexadecanoyl-CoA <-> H2O + Trans-Hexadec-2-enoyl-CoA | cytosol | 4.2.1.74 | WP_014173688.1 or WP_014174273.1 or WP_014175689.1 or WP_014176252.1 or WP_014176678.1 or WP_014180722.1 or WP_043488367.1 or WP_055413954.1 | -
Acetyl-CoA C-acetyltransferase | 2 Acetyl-CoA <-> Acetoacetyl-CoA + CoA | cytosol | 2.3.1.9 | WP_014174593.1 or WP_014175241.1 or WP_014177140.1 or WP_014179841.1 or WP_014180131.1 or WP_014181217.1 or WP_043486753.1 | -
3-hydroxyacyl-CoA dehydrogenase (acetoacetyl-CoA) | Acetoacetyl-CoA + H+ + NADH <-> (S)-3-Hydroxybutanoyl-CoA + NAD+ | cytosol | 1.1.1.35 | WP_014175689.1 or WP_014176361.1 | -
3-hydroxyacyl-CoA dehydrogenase (acetoacetyl-CoA) | (S)-3-Hydroxybutanoyl-CoA + NAD+ -> Acetoacetyl-CoA + H+ + NADH | cytosol | 1.1.1.35 | WP_014175689.1 or WP_014181216.1 | -
3-ketoacyl-CoA thiolase | Acetoacetyl-CoA + CoA -> 2 Acetyl-CoA | cytosol | 2.3.1.9 | WP_014175688.1 or WP_014178120.1 or WP_014181217.1 | -
Acetyl-CoA C-acyltransferase (butanoyl-CoA) (r) | Acetyl-CoA + Butanoyl-CoA <-> 3-Oxohexanoyl-CoA + CoA | cytosol | 2.3.1.9 | WP_014175241.1 or WP_014177140.1 or WP_014181217.1 | -
3-hydroxyacyl-CoA dehydrogenase (3-oxohexanoyl-CoA) | 3-Oxohexanoyl-CoA + H+ + NADH <-> (S)-3-Hydroxyhexanoyl-CoA + NAD+ | cytosol | 1.1.1.35 | WP_014175689.1 or WP_014176361.1 | -
3-hydroxyacyl-CoA dehydrogenase (3-oxohexanoyl-CoA) | (S)-3-Hydroxyhexanoyl-CoA + NAD+ -> 3-Oxohexanoyl-CoA + H+ + NADH | cytosol | 1.1.1.35 | WP_014175689.1 or WP_014181216.1 | -
Acetyl-CoA C-acyltransferase (hexanoyl-CoA) (r) | Acetyl-CoA + Hexanoyl-CoA (n-C6:0CoA) <-> 3-Oxooctanoyl-CoA + CoA | cytosol | 2.3.1.9 | WP_014175241.1 or WP_014177140.1 or WP_014181217.1 | -
3-hydroxyacyl-CoA dehydrogenase (3-oxooctanoyl-CoA) | 3-Oxooctanoyl-CoA + H+ + NADH <-> (S)-3-Hydroxyoctanoyl-CoA + NAD+ | cytosol | 1.1.1.35 | WP_014175689.1 or WP_014176361.1 | -
3-hydroxyacyl-CoA dehydrogenase (3-oxooctanoyl-CoA) | (S)-3-Hydroxyoctanoyl-CoA + NAD+ -> 3-Oxooctanoyl-CoA + H+ + NADH | cytosol | 1.1.1.35 | WP_014175689.1 or WP_014181216.1 | -
Acetyl-CoA C-acyltransferase (octanoyl-CoA) (r) | Acetyl-CoA + Octanoyl-CoA (n-C8:0CoA) <-> 3-Oxodecanoyl-CoA + CoA | cytosol | 2.3.1.9 | WP_014175241.1 or WP_014177140.1 or WP_014181217.1 | -
3-hydroxyacyl-CoA dehydrogenase (3-oxodecanoyl-CoA) | 3-Oxodecanoyl-CoA + H+ + NADH <-> (S)-3-Hydroxydecanoyl-CoA + NAD+ | cytosol | 1.1.1.35 | WP_014175689.1 or WP_014176361.1 | -
3-hydroxyacyl-CoA dehydratase (3-hydroxydecanoyl-CoA) | (S)-3-Hydroxydecanoyl-CoA <-> Trans-Dec-2-enoyl-CoA + H2O | cytosol | 4.2.1.74 | WP_014173688.1 or WP_014174273.1 or WP_014175689.1 or WP_014176252.1 or WP_014176678.1 or WP_014180722.1 or WP_043488367.1 or WP_055413954.1 | -
Acyl-CoA dehydrogenase (decanoyl-CoA) | Decanoyl-CoA (n-C10:0CoA) + FAD <-> Trans-Dec-2-enoyl-CoA + FADH2 | cytosol | 1.3.99.3 | WP_014173544.1 or WP_014173703.1 or WP_014174339.1 or WP_014175437.1 or WP_014178052.1 or WP_014182414.1 or WP_043487015.1 | -
3-hydroxyacyl-CoA dehydrogenase (3-oxodecanoyl-CoA) | (S)-3-Hydroxydecanoyl-CoA + NAD+ -> 3-Oxodecanoyl-CoA + H+ + NADH | cytosol | 1.1.1.35 | WP_014175689.1 or WP_014181216.1 | -
Acetyl-CoA C-acyltransferase (dodecanoyl-CoA) (r) | Acetyl-CoA + Dodecanoyl-CoA (n-C12:0CoA) <-> 3-Oxotetradecanoyl-CoA + CoA | cytosol | 2.3.1.9 | WP_014175241.1 or WP_014177140.1 or WP_014181217.1 | -
3-hydroxyacyl-CoA dehydrogenase (3-oxotetradecanoyl-CoA) | 3-Oxotetradecanoyl-CoA + H+ + NADH <-> (S)-3-Hydroxytetradecanoyl-CoA + NAD+ | cytosol | 1.1.1.35 | WP_014175689.1 or WP_014176361.1 | -
3-hydroxyacyl-CoA dehydrogenase (3-oxotetradecanoyl-CoA) | (S)-3-Hydroxytetradecanoyl-CoA + NAD+ -> 3-Oxotetradecanoyl-CoA + H+ + NADH | cytosol | 1.1.1.35 | WP_014175689.1 or WP_014181216.1 | -
Acetyl-CoA C-acyltransferase (tetradecanoyl-CoA) (r) | Acetyl-CoA + Tetradecanoyl-CoA (n-C14:0CoA) <-> 3-Oxohexadecanoyl-CoA + CoA | cytosol | 2.3.1.9 | WP_014175241.1 or WP_014177140.1 or WP_014181217.1 | -
3-hydroxyacyl-CoA dehydrogenase (3-oxohexadecanoyl-CoA) | 3-Oxohexadecanoyl-CoA + H+ + NADH <-> (S)-3-Hydroxyhexadecanoyl-CoA + NAD+ | cytosol | 1.1.1.35 | WP_014175689.1 or WP_014176361.1 | -
3-hydroxyacyl-CoA dehydrogenase (3-oxohexadecanoyl-CoA) | (S)-3-Hydroxyhexadecanoyl-CoA + NAD+ -> 3-Oxohexadecanoyl-CoA + H+ + NADH | cytosol | 1.1.1.35 | WP_014175689.1 or WP_014181216.1 | -
Acetyl-CoA acyltransferase (hexadecanoyl-CoA), (r) | 3-Oxooctadecanoyl-CoA + CoA <-> Acetyl-CoA + Palmitoyl-CoA (n-C16:0CoA) | cytosol | - | WP_014175241.1 or WP_014178120.1 or WP_014181217.1 | -
Acetyl-CoA carboxylase | Acetyl-CoA + ATP + Bicarbonate -> ADP + H+ + Malonyl-CoA + Phosphate | cytosol | 6.4.1.2 | WP_014177191.1 and WP_014180858.1 | -
Malonyl-CoA-ACP transacylase | Acyl carrier protein + Malonyl-CoA <-> CoA + Malonyl-[acyl-carrier protein] | cytosol | 2.3.1.86 | WP_014175192.1 or WP_014180024.1 or WP_014182213.1 or WP_043491275.1 or (WP_014175192.1 and WP_014179312.1) or (WP_014175192.1 and WP_014179367.1) or (WP_014175192.1 and WP_014180022.1) | -
Beta-ketoacyl-ACP synthase | Acetyl-ACP + H+ + Malonyl-[acyl-carrier protein] -> Acyl carrier protein + Acetoacetyl-ACP + CO2 | cytosol | 2.3.1.86 | WP_014173978.1 or WP_014175362.1 or WP_014175363.1 or WP_014180021.1 or WP_014181827.1 or WP_043486465.1 or WP_043487544.1 or (WP_014175194.1 and WP_014180021.1) | -
Acetyl-CoA ACP transacylase | Acyl carrier protein + Acetyl-CoA <-> Acetyl-ACP + CoA | cytosol | 2.3.1.86 | WP_014173978.1 or WP_014174546.1 or WP_014175194.1 or WP_014175363.1 or WP_014180021.1 or WP_043486465.1 or (WP_014174546.1 and WP_014179367.1) or (WP_014175194.1 and WP_014179367.1) or (WP_014176542.1 and WP_014179367.1) or (WP_014180022.1 and WP_055413915.1) | -
Beta-ketoacyl-ACP synthase (2) | Acetyl-CoA + H+ + Malonyl-[acyl-carrier protein] -> Acetoacetyl-ACP + CO2 + CoA | cytosol | 2.3.1.180 | WP_014173978.1 or WP_014174546.1 or WP_014175194.1 or WP_014176542.1 or WP_014180021.1 or WP_043486465.1 or WP_055413915.1 or (WP_014175194.1 and WP_014180021.1) | -
3-hydroxy-myristoyl-ACP synthesis | Dodecanoyl-ACP (n-C12:0ACP) + 2 H+ + Malonyl-[acyl-carrier protein] + NADPH -> (R)-3-Hydroxytetradecanoyl-[acyl-carrier protein] + Acyl carrier protein + CO2 + NADP+ | cytosol | - | (WP_014180021.1 and WP_078610629.1) or (WP_014175194.1 and WP_014179043.1 and WP_014180021.1) or (WP_014175194.1 and WP_014179328.1 and WP_014180021.1) or (WP_014175194.1 and WP_014180021.1 and WP_043489606.1) | -
Malonyl-ACP decarboxylase | H+ + Malonyl-[acyl-carrier protein] -> Acetyl-ACP + CO2 | cytosol | 4.1.1.87 | WP_014173978.1 or WP_014180021.1 or WP_043486465.1 | -
Acetyl-CoA C-acyltransferase (decanoyl-CoA) (r) | 3-Oxododecanoyl-CoA + CoA -> Acetyl-CoA + Decanoyl-CoA (n-C10:0CoA) | cytosol | 2.3.1.9 | WP_014175241.1 or WP_014177140.1 or WP_014181217.1 | -
3-hydroxyacyl-CoA dehydrogenase (3-oxododecanoyl-CoA) | 3-Oxododecanoyl-CoA + H+ + NADH <-> (S)-3-Hydroxydodecanoyl-CoA + NAD+ | cytosol | 1.1.1.35 | WP_014175689.1 or WP_014176361.1 | -
3-hydroxyacyl-CoA dehydrogenase (3-oxododecanoyl-CoA) | (S)-3-Hydroxydodecanoyl-CoA + NAD+ -> 3-Oxododecanoyl-CoA + H+ + NADH | cytosol | 1.1.1.35 | WP_014175689.1 or WP_014181216.1 | -
3-hydroxyacyl-CoA dehydrogenase (3-oxooctadecanoyl-CoA), peroxisomal | 3-Oxooctadecanoyl-CoA + H+ + NADH <-> (S)-3-Hydroxyoctadecanoyl-CoA + NAD+ | cytosol | 1.1.1.35 | WP_014175689.1 or WP_014176361.1 | -
3-hydroxyacyl-CoA dehydrogenase (3-oxooctadecanoyl-CoA) | (S)-3-Hydroxyoctadecanoyl-CoA + NAD+ -> 3-Oxooctadecanoyl-CoA + H+ + NADH | cytosol | 1.1.1.35 | WP_014175689.1 | -